DUMP biosynthesis in Caballeronia telluris

Class: Pyrimidine metabolism. Proteins placed by automatic annotation (unreviewed entries).

Sub-pathway: dUMP from dCTP (dUTP route)
Step 1 of 2: dCTP deaminase (EC 3.5.4.13). Genes: dcd (AWB66_02702, A0A158HWS0)
  dCTP + H2O + H(+) = dUTP + NH4(+) [RHEA:22680]
Step 2 of 2: dUTP diphosphatase (EC 3.6.1.23). Genes: dut (AWB66_02779, A0A158HYI4)
  dUTP + H2O = dUMP + diphosphate + H(+) [RHEA:10248]
